Organism: Rivihabitans pingtungensis. Proteins placed by automatic annotation (unreviewed entries).

Sub-pathway: D-glyceraldehyde 3-phosphate and glycerone phosphate from D-glucose
Step 2 of 4: glucose-6-phosphate isomerase (EC 5.3.1.9). Genes: pgi (DFR34_101190, A0A318KYI1)
  alpha-D-glucose 6-phosphate = beta-D-fructose 6-phosphate [RHEA:11816]
Step 3 of 4: diphosphate--fructose-6-phosphate 1-phosphotransferase (EC 2.7.1.90). Genes: pfp (DFR34_11738, A0A318KW63)
  beta-D-fructose 6-phosphate + diphosphate = beta-D-fructose 1,6-bisphosphate + phosphate + H(+) [RHEA:13613]
Step 4 of 4: fructose-bisphosphate aldolase (EC 4.1.2.13). Genes: DFR34_13428 (A0A318KDV7)
  beta-D-fructose 1,6-bisphosphate = D-glyceraldehyde 3-phosphate + dihydroxyacetone phosphate [RHEA:14729]

Sub-pathway: D-glyceraldehyde 3-phosphate from glycerone phosphate
Step 1 of 1: triose-phosphate isomerase (EC 5.3.1.1). Genes: tpiA (DFR34_11138, A0A318KRY4)
  D-glyceraldehyde 3-phosphate = dihydroxyacetone phosphate [RHEA:18585]

Sub-pathway: pyruvate from D-glyceraldehyde 3-phosphate
Step 2 of 5: phosphoglycerate kinase (EC 2.7.2.3). Genes: pgk (DFR34_13425, A0A318L1S3)
  (2R)-3-phosphoglycerate + ATP = (2R)-3-phospho-glyceroyl phosphate + ADP [RHEA:14801]
Step 3 of 5: phosphoglycerate mutase (2,3-diphosphoglycerate-dependent) (EC 5.4.2.11); phosphoglycerate mutase (2,3-diphosphoglycerate-independent) (EC 5.4.2.12). Genes: gpmI (DFR34_11959, A0A318KKB7)
  (2R)-2-phosphoglycerate = (2R)-3-phosphoglycerate [RHEA:15901]
Step 4 of 5: phosphopyruvate hydratase (EC 4.2.1.11). Genes: eno (DFR34_11647, A0A318L7K5)
  (2R)-2-phosphoglycerate = phosphoenolpyruvate + H2O [RHEA:10164]

Pathway: glycolysis (carbohydrate degradation) in Rivihabitans pingtungensis.
